Thiamine metabolism in unclassified Ruminococcus (metagenomic species pangenome msp_0210)
Subsystem of Gut microbiome atlas model msp_0210, a genome-scale metabolic model of unclassified Ruminococcus (metagenomic species pangenome msp_0210). It holds 10 reactions.
The model file names no subsystems; reactions are grouped by the subsystem or pathway that their identifiers have in BiGG, VMH, KEGG or MetaCyc, so a group may be only a fragment of its pathway.

reaction | equation | compartment | EC | gene rule | PMID
rxn02484: ATP:4-amino-5-hydroxymethyl-2-methylpyrimidine 5-phosphotransferase | ATP + Toxopyrimidine => ADP + 4-Amino-5-phosphomethyl-2-methylpyrimidine | cytosol | 2.7.1.49 | - | -
rxn03108: ATP:4-amino-2-methyl-5-phosphomethylpyrimidine phosphotransferase | ATP + 4-Amino-5-phosphomethyl-2-methylpyrimidine <=> ADP + 4-Amino-2-methyl-5-diphosphomethylpyrimidine | cytosol | 2.7.4.7 | - | -
rxn02305: 2-Methyl-4-amino-5-hydroxymethylpyrimidine-diphosphate:4-methyl-5- | H+ + 4-Methyl-5--2-phosphoethyl-thiazole + 4-Amino-2-methyl-5-diphosphomethylpyrimidine <=> PPi + Thiamine phosphate | cytosol | 2.5.1.3 | - | -
rxn01539: thiamin phosphatase, extracellular | H2O + Thiamine phosphate => Phosphate + H+ + Thiamin | cytosol | 3.1.3.-, 3.1.3.2 | - | -
rxn00440: ATP:thiamin pyrophosphotransferase | ATP + Thiamin => AMP + TPP | cytosol | 2.7.6.2 | - | -
rxn00436: Thiamin diphosphate phosphohydrolase | H2O + TPP => Phosphate + H+ + Thiamine phosphate | cytosol | 3.6.1.15 | - | -
rxn00437: ATP:thiamin pyrophosphotransferase | ATP + TPP <=> ADP + Thiamin triphosphate | cytosol | 2.7.4.15, 2.7.6.2 | - | -
rxn03909: 1-Deoxy-D-xylulose-5-phosphate pyruvate-lyase (carboxylating) | Pyruvate + H+ + Glyceraldehyde3-phosphate => CO2 + 1-deoxy-D-xylulose5-phosphate | cytosol | 2.2.1.7 | - | -
rxn07292: L-cysteine:[ThiI] sulfurtransferase | L-Cysteine + C15811 <=> L-Alanine + C15812 | cytosol | 2.8.1.7 | - | -
rxn07295: glycine oxidase | Glycine => 3 H+ + Iminoglycine | cytosol | 1.4.3.19 | - | -